MapMan bin: Protein homeostasis > ubiquitin-proteasome system > ubiquitin-fold protein conjugation > ubiquitin conjugation (ubiquitylation) > ubiquitin-ligase E3 activities > U-Box E3 ligase activities > bifunctional co-chaperone and E3 ubiquitin ligase (CHIP)
Species: Davidia involucrata
Database: MapMan bin assignment (PLAZA 5.0)
Identifier: 19.2.2.1.4.2.3
Parent bin: Protein homeostasis > ubiquitin-proteasome system > ubiquitin-fold protein conjugation > ubiquitin conjugation (ubiquitylation) > ubiquitin-ligase E3 activities > U-Box E3 ligase activities

Genes assigned to this bin (2):
- Dinv22997
- Dinv28826
